4 hydroxyphenylacetate catabolism in Austwickia chelonae NBRC 105200
Subsystem of EMBL GEMs Austwickia chelonae NBRC 105200, a genome-scale metabolic model of Austwickia chelonae NBRC 105200. It holds 6 reactions and 3 genes.
The model file names no subsystems; reactions are grouped by the subsystem or pathway that their identifiers have in BiGG, VMH, KEGG or MetaCyc, so a group may be only a fragment of its pathway.

- FADH2 + O2 + 4-Hydroxyphenylacetate => FAD + H2O + 3-4-Dihydroxyphenylacetate in the cytosol. 4 hydroxyphenylacetate 3 monooxygenase FADH2 (EC 1.14.14.9), encoded by WP_006503697.1.
- O2 + 3-4-Dihydroxyphenylacetate => H+ + 2-Hydroxy-5-carboxymethylmuconate-Semialdehyde in the cytosol. 3 4 dihydroxyphenylacetate 2 3 dioxygenase (EC 1.13.11.15), no gene assigned.
- H2O + NAD+ + 2-Hydroxy-5-carboxymethylmuconate-Semialdehyde => 2 H+ + NADH + 5-Carboxymethyl-2-hydroxymuconate in the cytosol. 4 carboxy 2 hydroxymuconate 6 semialdehyde dehydrogenase (EC 1.2.1.60), no gene assigned.
- H+ + 5-Carboxy-2-oxohept-3-enedioate => CO2 + 2-Hydroxyhepta-2-4-dienedioate in the cytosol. 5 carboxy 2 oxohept 3 enedioate decarboxylation, encoded by WP_006501363.1.
- H2O + 2-Hydroxyhepta-2-4-dienedioate => 4-Hydroxy-2-ketopimelate in the cytosol. 2hh24dd hydratase, no gene assigned.
- 4-Hydroxy-2-ketopimelate => Pyruvate + Succinic semialdehyde in the cytosol. 4h2kpi Lyase (EC 4.1.2.52), encoded by WP_006503349.1.

Genes: WP_006503349.1, WP_006503697.1, WP_006501363.1